Organism: Mycolicibacterium vanbaalenii PYR-1. Proteins placed by automatic annotation (unreviewed entries).

Other members. Genes: Mvan_1196 (A1T4D1), acpP (Mvan_3755, A1TBI7)

Pathway: fatty acid biosynthesis (lipid metabolism) in Mycolicibacterium vanbaalenii PYR-1.
